MapMan bin: Solute transport > channels > MIP family > plasma membrane intrinsic protein (PIP)
Species: Brassica oleracea
Database: MapMan bin assignment (PLAZA 5.0)
Identifier: 24.3.1.2
Parent bin: Solute transport > channels > MIP family

Genes assigned to this bin (23):
BolC1t00368H, BolC2t07242H, BolC3t13740H, BolC3t14800H, BolC3t14801H, BolC3t14975H, BolC3t15382H, BolC3t16195H, BolC3t20806H, BolC4t22307H, BolC4t22676H, BolC4t22677H, BolC4t28694H, BolC5t28832H, BolC6t37305H, BolC6t37423H, BolC7t45766H, BolC7t46519H, BolC8t50479H, BolC8t50605H, BolC8t51210H, BolC9t52971H, BolC9t58212H
